L-arabinose degradation via L-ribulose in Kribbella qitaiheensis

Class: Carbohydrate degradation. Proteins placed by automatic annotation (unreviewed entries).

Sub-pathway: D-xylulose 5-phosphate from L-arabinose (bacterial route)
Step 1 of 3: L-arabinose isomerase (EC 5.3.1.4). Genes: araA (F1D05_33680, A0A7G6X6U6)
  beta-L-arabinopyranose = L-ribulose [RHEA:14821]
Step 2 of 3: ribulokinase (EC 2.7.1.16). Genes: araB (F1D05_33690, A0A7G6X6U8)
  D-ribulose + ATP = D-ribulose 5-phosphate + ADP + H(+) [RHEA:17601]
  L-ribulose + ATP = L-ribulose 5-phosphate + ADP + H(+) [RHEA:22072]
